Proline biosynthesis in Ignavigranum ruoffiae CPL 242382-20

Genome GCF_023195815.2 (Bacilli); 3 of 4 orthologous groups present.

- ProB, Glutamate 5-kinase (COG0263; EC 2.7.2.11): M0R79_RS02185 (WP_092572286.1, 273 aa)
  L-glutamate + ATP = L-glutamyl 5-phosphate + ADP
- ProC, Pyrroline-5-carboxylate reductase (COG0345; EC 1.5.1.2): M0R79_RS04860 (WP_248416131.1, 273 aa)
  (1) L-proline + NAD(+) = (S)-1-pyrroline-5-carboxylate + NADH + 2 H(+). (2) L-proline + NADP(+) = (S)-1-pyrroline-5-carboxylate + NADPH + 2 H(+)
- OCDMu, Ornithine cyclodeaminase (COG2423; EC 4.3.1.12): M0R79_RS08130 (WP_248417169.1, 328 aa), M0R79_RS08730 (WP_092570764.1, 334 aa)
  L-ornithine = L-proline + NH4(+)
Not found in this genome: ProA (COG0014)
